Glyoxylate cycle in Corallococcus exiguus

Class: Carbohydrate metabolism. Proteins placed by automatic annotation (unreviewed entries).

Sub-pathway: (S)-malate from isocitrate
Step 2 of 2: malate synthase (EC 2.3.3.9). Genes: aceB (GTZ93_20470, A0A7X5BSI2)
  glyoxylate + acetyl-CoA + H2O = (S)-malate + CoA + H(+) [RHEA:18181]
